L-homocysteine biosynthesis in Shinella granuli

Class: Amino-acid biosynthesis. Proteins placed by automatic annotation (unreviewed entries).

Sub-pathway: L-homocysteine from S-adenosyl-L-homocysteine
Step 1 of 1: adenosylhomocysteinase (EC 3.13.2.1). Genes: ahcY (EV665_11131, A0A4R2CP32)
  S-adenosyl-L-homocysteine + H2O = L-homocysteine + adenosine [RHEA:21708]
